A KEGG organism pathway
Organism: Mucisphaera calidilacus (Prokaryotes > Bacteria > Planctomycetota > Mucisphaera)
Projected from a reference pathway through KEGG orthologs, so not all of it need apply to this organism.

[Genes]
lacZ_1 (Pan265_05830): Beta-galactosidase [K01190; EC 3.2.1.23]
lacZ_3 (Pan265_13710): Beta-galactosidase [K01190; EC 3.2.1.23]
lacZ_4 (Pan265_13830): Beta-galactosidase [K01190; EC 3.2.1.23]
exo_I_2 (Pan265_02910): Beta-hexosaminidase [K12373; EC 3.2.1.52]
mngB_1 (Pan265_02560): Mannosylglycerate hydrolase [K01191; EC 3.2.1.24]
mngB_2 (Pan265_04520): Mannosylglycerate hydrolase [K01191; EC 3.2.1.24]
mngB_3 (Pan265_12750): Mannosylglycerate hydrolase [K01191; EC 3.2.1.24]
Pan265_13230: Alpha-L-fucosidase [K01206; EC 3.2.1.51]
Pan265_13490: Alpha-L-fucosidase [K01206; EC 3.2.1.51]
Pan265_03840: O-Glycosyl hydrolase family 30 [K01201; EC 3.2.1.45]
Pan265_08650: O-Glycosyl hydrolase family 30 [K01201; EC 3.2.1.45]
xynC (Pan265_08700): Glucuronoxylanase XynC precursor [K01201; EC 3.2.1.45]

This pathway is Other glycan degradation - Mucisphaera calidilacus.
KEGG pathway mcad00511
Class: Metabolism > Glycan biosynthesis and metabolism
